# Biosynthesis of unsaturated fatty acids - Leguminivora glycinivorella (soybean pod borer)
KEGG pathway lgly01040
Organism: Leguminivora glycinivorella (soybean pod borer) (Eukaryotes > Animals > Insects > Lepidoptera)
Genes are placed on KEGG's reference pathway by orthology. The organism may not use every step.
Class: Metabolism > Lipid metabolism

[beta-Oxidation, peroxisome, VLCFA (module M00861, complete in this genome)]
(1) (6Z,9Z,12Z,15Z,18Z,21Z)-Tetracosahexaenoyl-CoA => (2E,6Z,9Z,12Z,15Z,18Z,21Z)-Tetracosaheptaenoyl-CoA. (6Z,9Z,12Z,15Z,18Z,21Z)-Tetracosahexaenoyl-CoA + Oxygen <=> (2E,6Z,9Z,12Z,15Z,18Z,21Z)-Tetracosaheptaenoyl-CoA + Hydrogen peroxide (R07934, EC 1.3.3.6). Catalysed by acyl-CoA oxidase: 125225146, 125225147, 125225335, 125225592, Acox3 (125227872), 125228263.
(2) (2E,6Z,9Z,12Z,15Z,18Z,21Z)-Tetracosaheptaenoyl-CoA => (3R,6Z,9Z,12Z,15Z,18Z,21Z)-3-Hydroxytetracosahexaenoyl-CoA. (3R,6Z,9Z,12Z,15Z,18Z,21Z)-3-Hydroxytetracosahexaenoyl-CoA <=> (2E,6Z,9Z,12Z,15Z,18Z,21Z)-Tetracosaheptaenoyl-CoA + H2O (R07935, EC 4.2.1.119). Catalysed by (3R)-3-hydroxyacyl-CoA dehydrogenase / 3a,7a,12a-trihydroxy-5b-cholest-24-enoyl-CoA hydratase / enoyl-CoA hydratase 2: 125234388.
(3) (3R,6Z,9Z,12Z,15Z,18Z,21Z)-3-Hydroxytetracosahexaenoyl-CoA => (6Z,9Z,12Z,15Z,18Z,21Z)-3-Oxotetracosahexaenoyl-CoA. (3R,6Z,9Z,12Z,15Z,18Z,21Z)-3-Hydroxytetracosahexaenoyl-CoA + NAD+ <=> (6Z,9Z,12Z,15Z,18Z,21Z)-3-Oxotetracosahexaenoyl-CoA + NADH + H+ (R07936, EC 1.1.1.-). Catalysed by (3R)-3-hydroxyacyl-CoA dehydrogenase / 3a,7a,12a-trihydroxy-5b-cholest-24-enoyl-CoA hydratase / enoyl-CoA hydratase 2: 125234388.
(4) (6Z,9Z,12Z,15Z,18Z,21Z)-3-Oxotetracosahexaenoyl-CoA => (4Z,7Z,10Z,13Z,16Z,19Z)-Docosahexaenoyl-CoA. (4Z,7Z,10Z,13Z,16Z,19Z)-Docosahexaenoyl-CoA + Acetyl-CoA <=> CoA + (6Z,9Z,12Z,15Z,18Z,21Z)-3-Oxotetracosahexaenoyl-CoA (R07937, EC 2.3.1.176). Catalysed by sterol carrier protein 2: 125230857, ScpX (125231135).
(5) New starting compound: (6Z,9Z,12Z,15Z,18Z)-Tetracosapentaenoyl-CoA => (2E,6Z,9Z,12Z,15Z,18Z)-Tetracosahexaenoyl-CoA. (6Z,9Z,12Z,15Z,18Z)-Tetracosapentaenoyl-CoA + Oxygen <=> (2E,6Z,9Z,12Z,15Z,18Z)-Tetracosahexaenoyl-CoA + Hydrogen peroxide (R07950, EC 1.3.3.6). Catalysed by acyl-CoA oxidase: 125225146, 125225147, 125225335, 125225592, Acox3, 125228263.
(6) (2E,6Z,9Z,12Z,15Z,18Z)-Tetracosahexaenoyl-CoA => (3R,6Z,9Z,12Z,15Z,18Z)-3-Hydroxytetracosapentaenoyl-CoA. (3R,6Z,9Z,12Z,15Z,18Z)-3-Hydroxytetracosapentaenoyl-CoA <=> (2E,6Z,9Z,12Z,15Z,18Z)-Tetracosahexaenoyl-CoA + H2O (R07951, EC 4.2.1.119). Catalysed by (3R)-3-hydroxyacyl-CoA dehydrogenase / 3a,7a,12a-trihydroxy-5b-cholest-24-enoyl-CoA hydratase / enoyl-CoA hydratase 2: 125234388.
(7) (3R,6Z,9Z,12Z,15Z,18Z)-3-Hydroxytetracosapentaenoyl-CoA => (6Z,9Z,12Z,15Z,18Z)-3-Oxotetracosapentaenoyl-CoA. (3R,6Z,9Z,12Z,15Z,18Z)-3-Hydroxytetracosapentaenoyl-CoA + NAD+ <=> (6Z,9Z,12Z,15Z,18Z)-3-Oxotetracosapentaenoyl-CoA + NADH + H+ (R07952, EC 1.1.1.-). Catalysed by (3R)-3-hydroxyacyl-CoA dehydrogenase / 3a,7a,12a-trihydroxy-5b-cholest-24-enoyl-CoA hydratase / enoyl-CoA hydratase 2: 125234388.
(8) (6Z,9Z,12Z,15Z,18Z)-3-Oxotetracosapentaenoyl-CoA => (4Z,7Z,10Z,13Z,16Z)-Docosapentaenoyl-CoA. (4Z,7Z,10Z,13Z,16Z)-Docosapentaenoyl-CoA + Acetyl-CoA <=> CoA + (6Z,9Z,12Z,15Z,18Z)-3-Oxotetracosapentaenoyl-CoA (R07953, EC 2.3.1.176). Catalysed by sterol carrier protein 2: 125230857, ScpX.

[Further reactions]
- Palmitoyl-CoA => 3-Oxostearoyl-CoA + CO2 + CoA. Malonyl-CoA + Palmitoyl-CoA <=> 3-Oxostearoyl-CoA + CoA + CO2 (R07758, EC 2.3.1.199). Catalysed by elongation of very long chain fatty acids protein 6: Baldspot (125226087).
- 3-Oxostearoyl-CoA + NADPH + H+ => NADP+ + 3-Hydroxyoctadecanoyl-CoA. 3-Oxostearoyl-CoA + NADPH + H+ <=> 3-Hydroxyoctadecanoyl-CoA + NADP+ (R07759, EC 1.1.1.330). Catalysed by 17beta-estradiol 17-dehydrogenase / very-long-chain 3-oxoacyl-CoA reductase: spidey (125236241).
- 3-Hydroxyoctadecanoyl-CoA => (2E)-Octadecenoyl-CoA. 3-Hydroxyoctadecanoyl-CoA <=> (2E)-Octadecenoyl-CoA + H2O (R07760, EC 4.2.1.134). Catalysed by very-long-chain (3R)-3-hydroxyacyl-CoA dehydratase: 125225351, Hacd2 (125233767), Hacd1 (125241249).
- NADPH + H+ + (2E)-Octadecenoyl-CoA => Stearoyl-CoA. (2E)-Octadecenoyl-CoA + NADPH + H+ <=> Stearoyl-CoA + NADP+ (R07761, EC 1.3.1.93). Catalysed by very-long-chain enoyl-CoA reductase: Sc2 (125225075).
- Stearoyl-CoA => Oleoyl-CoA. Stearoyl-CoA + 2 Ferrocytochrome b5 + Oxygen + 2 H+ <=> Oleoyl-CoA + 2 Ferricytochrome b5 + 2 H2O (R02222, EC 1.14.19.1). Catalysed by stearoyl-CoA desaturase (Delta-9 desaturase): 125225332, 125225741, 125225981, 125225982, 125226201, Desat3 (125228415), 125228510, 125228760, 125228828, 125229098, 125229311, BmorPDSN (125229320), 125230507, 125230802, 125233081, DESAT4 (125233714), 125233883, 125235310, 125237498, 125237507, 125237529, 125237582, 125238633, 125238662, 125238705, 125238980, 125242291.
- Palmitoyl-CoA => Palmitoleoyl-CoA. Palmitoyl-CoA + 2 Ferrocytochrome b5 + Oxygen + 2 H+ <=> Palmitoleoyl-CoA + 2 Ferricytochrome b5 + 2 H2O (R12173, EC 1.14.19.1). Catalysed by stearoyl-CoA desaturase (Delta-9 desaturase): 125225332, 125225741, 125225981, 125225982, 125226201, Desat3, 125228510, 125228760, 125228828, 125229098, 125229311, BmorPDSN, 125230507, 125230802, 125233081, DESAT4, 125233883, 125235310, 125237498, 125237507, 125237529, 125237582, 125238633, 125238662, 125238705, 125238980, 125242291.

[Other genes on the map]
- 125226106: LOW QUALITY PROTEIN: elongation of very long chain fatty acids protein-like [K10249; EC 2.3.1.199]
- 125226591: elongation of very long chain fatty acids protein 7-like [K10249; EC 2.3.1.199]
- 125226682: elongation of very long chain fatty acids protein 7-like [K10249; EC 2.3.1.199]
- 125228539: elongation of very long chain fatty acids protein 4-like [K10249; EC 2.3.1.199]
- 125232885: elongation of very long chain fatty acids protein AAEL008004-like [K10249; EC 2.3.1.199]
- 125225959: elongation of very long chain fatty acids protein AAEL008004-like isoform X1 [K10250; EC 2.3.1.199]
- 125226065: elongation of very long chain fatty acids protein-like [K10250; EC 2.3.1.199]
- 125226105: elongation of very long chain fatty acids protein 7-like [K10250; EC 2.3.1.199]
- 125226153: elongation of very long chain fatty acids protein 7-like [K10250; EC 2.3.1.199]
- Elovl7 (125226210): elongation of very long chain fatty acids protein [K10250; EC 2.3.1.199]
- 125226285: elongation of very long chain fatty acids protein 7-like [K10250; EC 2.3.1.199]
- 125226563: elongation of very long chain fatty acids protein AAEL008004 [K10250; EC 2.3.1.199]
- sit (125226627): elongation of very long chain fatty acids protein-like [K10250; EC 2.3.1.199]
- 125234814: elongation of very long chain fatty acids protein [K10250; EC 2.3.1.199]
- 125236599: elongation of very long chain fatty acids protein AAEL008004-like [K10250; EC 2.3.1.199]

[Modules complete in this genome]
- Fatty acid elongation in endoplasmic reticulum (M00415)
- beta-Oxidation, peroxisome, VLCFA (M00861)
